Gut microbiome atlas model msp_0911: Biotin metabolism
Organism: unclassified Clostridiales 4 (metagenomic species pangenome msp_0911)
3 reactions.
The model file names no subsystems; reactions are grouped by the subsystem or pathway that their identifiers have in BiGG, VMH, KEGG or MetaCyc, so a group may be only a fragment of its pathway.

1. Biotin:CoA ligase (AMP-forming), EC 6.2.1.11, 6.3.4.9, 6.3.4.10, 6.3.4.11, 6.3.4.15
   PPi + Biotinyl-5-AMP → ATP + H+ + BIOT  (cytosol)

2. 6-Carboxyhexanoyl-CoA:L-alanine C-carboxyhexanoyltransferase, EC 2.3.1.47
   L-Alanine + H+ + Pimeloyl-CoA → CoA + CO2 + 8-Amino-7-oxononanoate  (cytosol)

3. Biotinyl-5'-AMP:apo-[carboxylase] ligase (AMP-forming), EC 6.3.4.9, 6.3.4.10, 6.3.4.11, 6.3.4.15
   Biotinyl-5-AMP + Apo-[carboxylase] → AMP + Holo-[carboxylase]  (cytosol)